Formaldehyde degradation in Grimontia sedimenti

Class: One-carbon metabolism. Proteins placed by automatic annotation (unreviewed entries).

Sub-pathway: formate from formaldehyde (glutathione route)
Step 1 of 3: S-(hydroxymethyl)glutathione synthase (EC 4.4.1.22). Genes: gfa (G5S52_00075, A0A6M1R7H3)
  S-(hydroxymethyl)glutathione = glutathione + formaldehyde [RHEA:22488]
